Molybdopterin biosynthesis in Beggiatoa alba B18LD

Class: Cofactor biosynthesis. Proteins placed by automatic annotation (unreviewed entries).

Member: molybdopterin synthase (EC 2.8.1.12). Genes: BegalDRAFT_2135 (I3CHA6)
  2 [molybdopterin-synthase sulfur-carrier protein]-C-terminal-Gly-aminoethanethioate + cyclic pyranopterin phosphate + H2O = molybdopterin + 2 [molybdopterin-synthase sulfur-carrier protein]-C-terminal Gly-Gly + 2 H(+) [RHEA:26333]
Member: molybdopterin molybdotransferase (EC 2.10.1.1). Genes: BegalDRAFT_0824 (I3CDP2), BegalDRAFT_1229 (I3CET6)
  adenylyl-molybdopterin + molybdate = Mo-molybdopterin + AMP + H(+) [RHEA:35047]
Member: GTP 3',8-cyclase (EC 4.1.99.22). Genes: moaA (BegalDRAFT_3417, I3CKU1)
  GTP + AH2 + S-adenosyl-L-methionine = (8S)-3',8-cyclo-7,8-dihydroguanosine 5'-triphosphate + 5'-deoxyadenosine + L-methionine + A + H(+) [RHEA:49576]
Member: cyclic pyranopterin monophosphate synthase (EC 4.6.1.17). Genes: moaC (BegalDRAFT_1916, I3CGP5)
  (8S)-3',8-cyclo-7,8-dihydroguanosine 5'-triphosphate = cyclic pyranopterin phosphate + diphosphate [RHEA:49580]
Other members. Genes: BegalDRAFT_2136 (I3CHA7), BegalDRAFT_3386 (I3CKR1)
